Wybutosine-tRNA(Phe) biosynthesis in Nyctibius grandis

Class: tRNA modification. Proteins placed by automatic annotation (unreviewed entries).

Member: tRNA 4-demethylwyosine synthase (AdoMet-dependent) (EC 4.1.3.44). Genes: Tyw1 (NYCGRA_R14458, A0A7L2G6W8)
  N(1)-methylguanosine(37) in tRNA(Phe) + pyruvate + S-adenosyl-L-methionine = 4-demethylwyosine(37) in tRNA(Phe) + 5'-deoxyadenosine + L-methionine + CO2 + H2O [RHEA:36347]
Member: tRNA(Phe) 7-[(3-amino-3-carboxypropyl)-4-demethylwyosine(37)-N(4)]-methyltransferase (EC 2.1.1.282). Genes: Tyw3 (NYCGRA_R02583, A0A7L2GY61)
  4-demethyl-7-[(3S)-3-amino-3-carboxypropyl]wyosine(37) in tRNA(Phe) + S-adenosyl-L-methionine = 7-[(3S)-3-amino-3-carboxypropyl]wyosine(37) in tRNA(Phe) + S-adenosyl-L-homocysteine + H(+) [RHEA:36635]
Member: tRNA(Phe) [7-(3-amino-3-carboxypropyl)wyosine(37)-O]-methyltransferase (EC 2.1.1.290); tRNA(Phe) {7-[3-amino-3-(methoxycarbonyl)propyl]wyosine(37)-N}-methoxycarbonyltransferase (EC 2.3.1.231). Genes: Lcmt2 (NYCGRA_R14348, A0A7L2GYI8)
  7-[(3S)-3-amino-3-carboxypropyl]wyosine(37) in tRNA(Phe) + S-adenosyl-L-methionine = 7-[(3S)-(3-amino-3-methoxycarbonyl)propyl]wyosine(37) in tRNA(Phe) + S-adenosyl-L-homocysteine [RHEA:36903]
  7-[(3S)-(3-amino-3-methoxycarbonyl)propyl]wyosine(37) in tRNA(Phe) + S-adenosyl-L-methionine + CO2 = wybutosine(37) in tRNA(Phe) + S-adenosyl-L-homocysteine + 2 H(+) [RHEA:37119]
